A KEGG organism pathway
Organism: Thermococcus peptonophilus (Prokaryotes > Archaea > Methanobacteriota > Thermococcus)
The steps and any description are KEGG's general ones. This genome's genes are matched to them by orthology.
Only part of this genome's gene assignments is listed here.

## Genes
  rplP0 (A0127_08060): large subunit ribosomal protein L10 [K02864]
  rpl12p (A0127_08065): large subunit ribosomal protein L12 [K02869]
  A0127_07675: 50S ribosomal protein L18e [K02883]
  rpl24p (A0127_07530): large subunit ribosomal protein L24 [K02895]
  rpl30p (A0127_07580): large subunit ribosomal protein L30 [K02907]
  rpl32e (A0127_07560): large subunit ribosomal protein L32e [K02912]
  rpl34e (A0127_07605): large subunit ribosomal protein L34e [K02915]
  rpl37ae (A0127_02170): large subunit ribosomal protein L37Ae [K02921]
  rpl37e (A0127_00270): large subunit ribosomal protein L37e [K02922]
  rpl39e (A0127_08465): large subunit ribosomal protein L39e [K02924]
  rpl4lp (A0127_07475): large subunit ribosomal protein L4e [K02930]
  rpl7ae (A0127_08430): large subunit ribosomal protein L7Ae [K02936]
  A0127_09835: 30S ribosomal protein S12 [K02950]
  A0127_07650: 30S ribosomal protein S13 [K02952]
  rps14P (A0127_07545): small subunit ribosomal protein S14 [K02954]
  rps19p (A0127_07490): small subunit ribosomal protein S19 [K02965]
  rps27e (A0127_09730): small subunit ribosomal protein S27e [K02978]
  A0127_07685: 30S ribosomal protein S9 [K02996]
  A0127_03250: RNA-binding protein [K07580]

The pathway described above: Ribosome - Thermococcus peptonophilus
KEGG pathway tpep03010
Class: Genetic Information Processing > Translation
